Galactose metabolism in Fimbriiglobus ruber

Class: Carbohydrate metabolism. Proteins placed by automatic annotation (unreviewed entries).

Member: UDP-glucose 4-epimerase (EC 5.1.3.2). Genes: FRUB_00730 (A0A225E0A4)
  UDP-alpha-D-glucose = UDP-alpha-D-galactose [RHEA:22168]
